Purine metabolism - Sporisorium graminicola
KEGG pathway sgra00230
Organism: Sporisorium graminicola (Eukaryotes > Fungi > Basidiomycetes > Ustilaginomycetes)
Projected from a reference pathway through KEGG orthologs, so not all of it need apply to this organism.
Class: Metabolism > Nucleotide metabolism

[Adenine ribonucleotide degradation, AMP => Urate (module M00958, complete in this genome)]
1. AMP => IMP. AMP + H2O <=> IMP + Ammonia (R00181, EC 3.5.4.6). Catalysed by AMP deaminase: EX895_002186.
2. IMP => Inosine. IMP + H2O <=> Inosine + Orthophosphate (R01126, EC 3.1.3.5). Catalysed by 5'-nucleotidase: EX895_004288; 5'/3'-nucleotidase: EX895_003479.
3. From the substrate of step 1: AMP => Adenosine. AMP + H2O <=> Adenosine + Orthophosphate (R00183, EC 3.1.3.5). Catalysed by 5'-nucleotidase: EX895_004288; 5'/3'-nucleotidase: EX895_003479.
4. Adenosine => Inosine. Adenosine + H2O <=> Inosine + Ammonia (R01560, EC 3.5.4.4). Catalysed by adenosine deaminase CECR1: EX895_003875.
5. Inosine <=> Hypoxanthine. Inosine + Orthophosphate <=> Hypoxanthine + alpha-D-Ribose 1-phosphate (R01863, EC 2.4.2.1). Catalysed by purine-nucleoside phosphorylase: EX895_003585.
6. Hypoxanthine => Xanthine. Hypoxanthine + NAD+ + H2O <=> Xanthine + NADH + H+ (R01768, EC 1.17.1.4). Catalysed by xanthine dehydrogenase/oxidase: EX895_005923. Alternatively: Hypoxanthine + Oxygen + H2O <=> Xanthine + Hydrogen peroxide (R01769, EC 1.17.3.2). Catalysed by xanthine dehydrogenase/oxidase: EX895_005923.
7. Xanthine => Urate. Xanthine + NAD+ + H2O <=> Urate + NADH + H+ (R02103, EC 1.17.1.4). Catalysed by xanthine dehydrogenase/oxidase: EX895_005923. Alternatively: Xanthine + H2O + Oxygen <=> Urate + Hydrogen peroxide (R02107, EC 1.17.3.2). Catalysed by xanthine dehydrogenase/oxidase: EX895_005923.

[Adenine ribonucleotide biosynthesis, IMP => ADP,ATP (module M00049, complete in this genome)]
1. IMP => N6-(1,2-Dicarboxyethyl)-AMP. GTP + IMP + L-Aspartate <=> GDP + Orthophosphate + N6-(1,2-Dicarboxyethyl)-AMP (R01135, EC 6.3.4.4). Catalysed by adenylosuccinate synthase: EX895_001281.
2. N6-(1,2-Dicarboxyethyl)-AMP => AMP. N6-(1,2-Dicarboxyethyl)-AMP <=> Fumarate + AMP (R01083, EC 4.3.2.2). Catalysed by adenylosuccinate lyase: EX895_004811.
3. AMP <=> ADP. ATP + AMP <=> 2 ADP (R00127, EC 2.7.4.3). Catalysed by adenylate kinase: EX895_004943; adenylate kinase: EX895_006425. Alternatively: Nucleoside triphosphate + AMP <=> NDP + ADP (R00333, EC 2.7.4.10). Catalysed by nucleoside-triphosphate--adenylate kinase: EX895_005096.
4. ADP <=> ATP. ATP + NDP <=> ADP + Nucleoside triphosphate (R00331, EC 2.7.4.6). Catalysed by nucleoside-diphosphate kinase: EX895_001423, EX895_005431, EX895_005619.

[Guanine ribonucleotide biosynthesis, IMP => GDP,GTP (module M00050, complete in this genome)]
1. IMP => Xanthosine 5'-phosphate. IMP + NAD+ + H2O <=> Xanthosine 5'-phosphate + NADH + H+ (R01130, EC 1.1.1.205). Catalysed by IMP dehydrogenase: EX895_005221.
2. Xanthosine 5'-phosphate => GMP. ATP + Xanthosine 5'-phosphate + Ammonia <=> AMP + Diphosphate + GMP (R01230, EC 6.3.5.2). Catalysed by GMP synthase (glutamine-hydrolysing): EX895_001486. Alternatively: ATP + Xanthosine 5'-phosphate + L-Glutamine + H2O <=> AMP + Diphosphate + GMP + L-Glutamate (R01231, EC 6.3.5.2). Catalysed by GMP synthase (glutamine-hydrolysing): EX895_001486.
3. GMP <=> GDP. ATP + GMP <=> ADP + GDP (R00332, EC 2.7.4.8). Catalysed by guanylate kinase: EX895_001828.
4. GDP <=> GTP. ATP + GDP <=> ADP + GTP (R00330, EC 2.7.4.6). Catalysed by nucleoside-diphosphate kinase: EX895_001423, EX895_005431, EX895_005619.

[Deoxyribonucleotide biosynthesis, ADP/GDP/CDP/UDP => dATP/dGTP/dCTP/dUTP (module M00053, complete in this genome)]
1. ADP => dADP. dADP + Thioredoxin disulfide + H2O <=> Thioredoxin + ADP (R02017, EC 1.17.4.1). Catalysed by ribonucleoside-diphosphate reductase subunit M1: EX895_002277; ribonucleoside-diphosphate reductase subunit M2: EX895_004131.
2. dADP <=> dATP. ATP + dADP <=> ADP + dATP (R01137, EC 2.7.4.6). Catalysed by nucleoside-diphosphate kinase: EX895_001423, EX895_005431, EX895_005619.
3. New starting compound: GDP => dGDP. dGDP + Thioredoxin disulfide + H2O <=> GDP + Thioredoxin (R02019, EC 1.17.4.1). Catalysed by ribonucleoside-diphosphate reductase subunit M1: EX895_002277; ribonucleoside-diphosphate reductase subunit M2: EX895_004131.
4. dGDP <=> dGTP. ATP + dGDP <=> ADP + dGTP (R01857, EC 2.7.4.6). Catalysed by nucleoside-diphosphate kinase: EX895_001423, EX895_005431, EX895_005619.
5. New starting compound: CDP => dCDP. dCDP + Thioredoxin disulfide + H2O <=> Thioredoxin + CDP (R02024, EC 1.17.4.1). Catalysed by ribonucleoside-diphosphate reductase subunit M1: EX895_002277; ribonucleoside-diphosphate reductase subunit M2: EX895_004131.
6. dCDP => dCTP. ATP + dCDP <=> ADP + dCTP (R02326, EC 2.7.4.6). Catalysed by nucleoside-diphosphate kinase: EX895_001423, EX895_005431, EX895_005619.
7. New starting compound: UDP => dUDP. dUDP + Thioredoxin disulfide + H2O <=> Thioredoxin + UDP (R02018, EC 1.17.4.1). Catalysed by ribonucleoside-diphosphate reductase subunit M1: EX895_002277; ribonucleoside-diphosphate reductase subunit M2: EX895_004131.
8. dUDP => dUTP. ATP + dUDP <=> ADP + dUTP (R02331, EC 2.7.4.6). Catalysed by nucleoside-diphosphate kinase: EX895_001423, EX895_005431, EX895_005619.

[De novo purine biosynthesis, PRPP + glutamine => IMP (module M00048, partly present)]
1. 5-Phospho-alpha-D-ribose 1-diphosphate + L-Glutamine => 5-Phosphoribosylamine. 5-Phosphoribosylamine + Diphosphate + L-Glutamate <=> L-Glutamine + 5-Phospho-alpha-D-ribose 1-diphosphate + H2O (R01072, EC 2.4.2.14). Catalysed by amidophosphoribosyltransferase: EX895_003518.
2. 5-Phosphoribosylamine => 5'-Phosphoribosylglycinamide. ATP + 5-Phosphoribosylamine + Glycine <=> ADP + Orthophosphate + 5'-Phosphoribosylglycinamide (R04144, EC 6.3.4.13). Catalysed by phosphoribosylamine--glycine ligase / phosphoribosylformylglycinamidine cyclo-ligase: EX895_001048.
3. 5'-Phosphoribosylglycinamide => 5'-Phosphoribosyl-N-formylglycinamide. Reaction R04325 or R06974. No gene is listed for this step.
4. 5'-Phosphoribosyl-N-formylglycinamide => 2-(Formamido)-N1-(5'-phosphoribosyl)acetamidine. ATP + 5'-Phosphoribosyl-N-formylglycinamide + L-Glutamine + H2O <=> ADP + Orthophosphate + 2-(Formamido)-N1-(5'-phosphoribosyl)acetamidine + L-Glutamate (R04463, EC 6.3.5.3). Catalysed by phosphoribosylformylglycinamidine synthase: EX895_004557.
5. 2-(Formamido)-N1-(5'-phosphoribosyl)acetamidine => Aminoimidazole ribotide. ATP + 2-(Formamido)-N1-(5'-phosphoribosyl)acetamidine <=> ADP + Orthophosphate + Aminoimidazole ribotide (R04208, EC 6.3.3.1). Catalysed by phosphoribosylamine--glycine ligase / phosphoribosylformylglycinamidine cyclo-ligase: EX895_001048.
6. Aminoimidazole ribotide => 5-Carboxyamino-1-(5-phospho-D-ribosyl)imidazole. Reaction R07404. No gene is listed for this step.
7. 5-Carboxyamino-1-(5-phospho-D-ribosyl)imidazole <=> 1-(5-Phospho-D-ribosyl)-5-amino-4-imidazolecarboxylate. Reaction R07405. No gene is listed for this step.
Alternative to steps 6-7: Aminoimidazole ribotide <=> 1-(5-Phospho-D-ribosyl)-5-amino-4-imidazolecarboxylate. 1-(5-Phospho-D-ribosyl)-5-amino-4-imidazolecarboxylate <=> Aminoimidazole ribotide + CO2 (R04209, EC 4.1.1.21). Catalysed by phosphoribosylaminoimidazole carboxylase: EX895_006207.
8. 1-(5-Phospho-D-ribosyl)-5-amino-4-imidazolecarboxylate <=> 1-(5'-Phosphoribosyl)-5-amino-4-(N-succinocarboxamide)-imidazole. ATP + 1-(5-Phospho-D-ribosyl)-5-amino-4-imidazolecarboxylate + L-Aspartate <=> ADP + Orthophosphate + 1-(5'-Phosphoribosyl)-5-amino-4-(N-succinocarboxamide)-imidazole (R04591, EC 6.3.2.6). Catalysed by phosphoribosylaminoimidazole-succinocarboxamide synthase: EX895_000238.
9. 1-(5'-Phosphoribosyl)-5-amino-4-(N-succinocarboxamide)-imidazole <=> 1-(5'-Phosphoribosyl)-5-amino-4-imidazolecarboxamide. 1-(5'-Phosphoribosyl)-5-amino-4-(N-succinocarboxamide)-imidazole <=> Fumarate + 1-(5'-Phosphoribosyl)-5-amino-4-imidazolecarboxamide (R04559, EC 4.3.2.2). Catalysed by adenylosuccinate lyase: EX895_004811.
10. 1-(5'-Phosphoribosyl)-5-amino-4-imidazolecarboxamide => 1-(5'-Phosphoribosyl)-5-formamido-4-imidazolecarboxamide. 10-Formyltetrahydrofolate + 1-(5'-Phosphoribosyl)-5-amino-4-imidazolecarboxamide <=> Tetrahydrofolate + 1-(5'-Phosphoribosyl)-5-formamido-4-imidazolecarboxamide (R04560, EC 2.1.2.3). Catalysed by phosphoribosylaminoimidazolecarboxamide formyltransferase / IMP cyclohydrolase: EX895_006186.
11. 1-(5'-Phosphoribosyl)-5-formamido-4-imidazolecarboxamide <=> IMP. IMP + H2O <=> 1-(5'-Phosphoribosyl)-5-formamido-4-imidazolecarboxamide (R01127, EC 3.5.4.10). Catalysed by phosphoribosylaminoimidazolecarboxamide formyltransferase / IMP cyclohydrolase: EX895_006186.

[Purine degradation, xanthine => urea (module M00546, partly present)]
1. Xanthine => Urate. Reaction R02103 (EX895_005923), as in step 7 of module M00958. Alternatively: Reaction R02107 (EX895_005923), as in step 7 of module M00958.
2. Urate => 5-Hydroxyisourate. Urate + Oxygen + H2O <=> 5-Hydroxyisourate + Hydrogen peroxide (R02106, EC 1.7.3.3). Catalysed by urate oxidase: EX895_000902.
3. 5-Hydroxyisourate => 5-Hydroxy-2-oxo-4-ureido-2,5-dihydro-1H-imidazole-5-carboxylate. 5-Hydroxyisourate + H2O <=> 5-Hydroxy-2-oxo-4-ureido-2,5-dihydro-1H-imidazole-5-carboxylate (R06601, EC 3.5.2.17). Catalysed by 5-hydroxyisourate hydrolase: EX895_003862.
4. 5-Hydroxy-2-oxo-4-ureido-2,5-dihydro-1H-imidazole-5-carboxylate => (S)-Allantoin. Reaction R06604. No gene is listed for this step.
5. (S)-Allantoin <=> Allantoate. Reaction R02425. No gene is listed for this step.
6. Allantoate <=> Urea. Allantoate + H2O <=> (S)-Ureidoglycolate + Urea (R02422, EC 3.5.3.4). Catalysed by allantoicase: EX895_004014.

[Guanine ribonucleotide degradation, GMP => Urate (module M00959, partly present)]
1. GMP => Guanosine. GMP + H2O <=> Guanosine + Orthophosphate (R01227, EC 3.1.3.5). Catalysed by 5'-nucleotidase: EX895_004288; 5'/3'-nucleotidase: EX895_003479.
2. Guanosine <=> Guanine. Guanosine + Orthophosphate <=> Guanine + alpha-D-Ribose 1-phosphate (R02147, EC 2.4.2.1). Catalysed by purine-nucleoside phosphorylase: EX895_003585.
3. Guanine => Xanthine. Reaction R01676. No gene is listed for this step.
4. Xanthine => Urate. Reaction R02103 (EX895_005923), as in step 7 of module M00958. Alternatively: Reaction R02107 (EX895_005923), as in step 7 of module M00958.

[Further reactions]
D-Ribose 5-phosphate => 5-Phospho-alpha-D-ribose 1-diphosphate. ATP + D-Ribose 5-phosphate <=> AMP + 5-Phospho-alpha-D-ribose 1-diphosphate (R01049, EC 2.7.6.1). Catalysed by ribose-phosphate pyrophosphokinase: EX895_003561, EX895_005557.
1-(5'-Phosphoribosyl)-5-amino-4-imidazolecarboxamide <=> 5-Amino-4-imidazolecarboxyamide. 1-(5'-Phosphoribosyl)-5-amino-4-imidazolecarboxamide + Diphosphate <=> 5-Amino-4-imidazolecarboxyamide + 5-Phospho-alpha-D-ribose 1-diphosphate (R04378, EC 2.4.2.7). Catalysed by adenine phosphoribosyltransferase: EX895_002132.
Adenine <=> Deoxyadenosine. Deoxyadenosine + Orthophosphate <=> Adenine + 2-Deoxy-D-ribose 1-phosphate (R02557, EC 2.4.2.1). Catalysed by purine-nucleoside phosphorylase: EX895_003585.
dAMP <=> dADP. ATP + dAMP <=> ADP + dADP (R01547, EC 2.7.4.3). Catalysed by adenylate kinase: EX895_004943; adenylate kinase: EX895_006425.
dAMP <=> Deoxyadenosine. dAMP + H2O <=> Deoxyadenosine + Orthophosphate (R02088, EC 3.1.3.5). Catalysed by 5'-nucleotidase: EX895_004288; 5'/3'-nucleotidase: EX895_003479.
Deoxyadenosine => Deoxyinosine. Deoxyadenosine + H2O <=> Deoxyinosine + Ammonia (R02556, EC 3.5.4.4). Catalysed by adenosine deaminase CECR1: EX895_003875.
Deoxyinosine <=> Hypoxanthine. Deoxyinosine + Orthophosphate <=> Hypoxanthine + 2-Deoxy-D-ribose 1-phosphate (R02748, EC 2.4.2.1). Catalysed by purine-nucleoside phosphorylase: EX895_003585.
Adenine => 8-Hydroxyadenine. Adenine + NAD+ + H2O <=> 8-Hydroxyadenine + NADH + H+ (R12987, EC 1.17.1.4). Catalysed by xanthine dehydrogenase/oxidase: EX895_005923.
8-Hydroxyadenine => 2,8-Dihydroxyadenine. 8-Hydroxyadenine + NAD+ + H2O <=> 2,8-Dihydroxyadenine + NADH + H+ (R12988, EC 1.17.1.4). Catalysed by xanthine dehydrogenase/oxidase: EX895_005923.
8-Hydroxyadenine => 2,8-Dihydroxyadenine. 8-Hydroxyadenine + H2O + Oxygen <=> 2,8-Dihydroxyadenine + Hydrogen peroxide (R12990, EC 1.17.3.2). Catalysed by xanthine dehydrogenase/oxidase: EX895_005923.
Adenine => 8-Hydroxyadenine. Adenine + H2O + Oxygen <=> 8-Hydroxyadenine + Hydrogen peroxide (R12989, EC 1.17.3.2). Catalysed by xanthine dehydrogenase/oxidase: EX895_005923.
AMP <=> Adenine. AMP + Diphosphate <=> Adenine + 5-Phospho-alpha-D-ribose 1-diphosphate (R00190, EC 2.4.2.7). Catalysed by adenine phosphoribosyltransferase: EX895_002132.
Adenosine <=> AMP. ATP + Adenosine <=> ADP + AMP (R00185, EC 2.7.1.20). Catalysed by adenosine kinase: EX895_001032.
Adenosine <=> Adenine. Adenosine + Orthophosphate <=> Adenine + alpha-D-Ribose 1-phosphate (R01561, EC 2.4.2.1). Catalysed by purine-nucleoside phosphorylase: EX895_003585.
Xanthosine 5'-phosphate => Xanthosine. Xanthosine 5'-phosphate + H2O <=> Xanthosine + Orthophosphate (R02719, EC 3.1.3.5). Catalysed by 5'-nucleotidase: EX895_004288; 5'/3'-nucleotidase: EX895_003479.
Xanthosine <=> Xanthine. Xanthosine + Orthophosphate <=> Xanthine + alpha-D-Ribose 1-phosphate (R02297, EC 2.4.2.1). Catalysed by purine-nucleoside phosphorylase: EX895_003585.
Urea => HCO3- + Ammonia. Urea + 2 H2O <=> HCO3- + 2 Ammonia (R13420, EC 3.5.1.5). Catalysed by urease: EX895_003527.
ADP => AMP. ADP + H2O <=> AMP + Orthophosphate (R00122, EC 3.6.1.5). Catalysed by Golgi apyrase: EX895_006213.
ADP => P1,P4-Bis(5'-adenosyl)tetraphosphate. ADP + ATP <=> Orthophosphate + P1,P4-Bis(5'-adenosyl)tetraphosphate (R00126, EC 2.7.7.53). Catalysed by sulfate adenylyltransferase (ADP) / ATP adenylyltransferase: EX895_005569.
ATP => ADP. ATP + H2O <=> ADP + Orthophosphate (R00086, EC 3.6.1.5). Catalysed by Golgi apyrase: EX895_006213.
ATP => 3',5'-Cyclic AMP. ATP <=> 3',5'-Cyclic AMP + Diphosphate (R00089, EC 4.6.1.1). Catalysed by adenylate cyclase: EX895_004629.
GDP => GMP. GDP + H2O <=> GMP + Orthophosphate (R00328, EC 3.6.1.5). Catalysed by Golgi apyrase: EX895_006213.
dGTP => dGMP. dGTP + H2O <=> dGMP + Diphosphate (R01855, EC 3.6.1.-). Catalysed by XTP/dITP diphosphohydrolase: EX895_004102.
dGMP <=> Deoxyguanosine. dGMP + H2O <=> Deoxyguanosine + Orthophosphate (R01968, EC 3.1.3.5). Catalysed by 5'-nucleotidase: EX895_004288; 5'/3'-nucleotidase: EX895_003479.
dGMP <=> dGDP. ATP + dGMP <=> ADP + dGDP (R02090, EC 2.7.4.8). Catalysed by guanylate kinase: EX895_001828.
N6-Succino-2-amino-2'-deoxyadenylate => dZMP. N6-Succino-2-amino-2'-deoxyadenylate <=> dZMP + Fumarate (R12851, EC 4.3.2.2). Catalysed by adenylosuccinate lyase: EX895_004811.
dZMP => dZDP. dZMP + ATP <=> dZDP + ADP (R12852, EC 2.7.4.8). Catalysed by guanylate kinase: EX895_001828.
dZDP => dZTP. dZDP + ATP <=> dZTP + ADP (R12853, EC 2.7.4.6). Catalysed by nucleoside-diphosphate kinase: EX895_001423, EX895_005431, EX895_005619.
Deoxyguanosine <=> Guanine. Deoxyguanosine + Orthophosphate <=> Guanine + 2-Deoxy-D-ribose 1-phosphate (R01969, EC 2.4.2.1). Catalysed by purine-nucleoside phosphorylase: EX895_003585.
GTP => GDP. GTP + H2O <=> GDP + Orthophosphate (R00335, EC 3.6.1.5). Catalysed by Golgi apyrase: EX895_006213.
Guanosine 3'-diphosphate 5'-triphosphate <=> Guanosine 3',5'-bis(diphosphate). Guanosine 3'-diphosphate 5'-triphosphate + H2O <=> Guanosine 3',5'-bis(diphosphate) + Orthophosphate (R03409, EC 3.6.1.11). Catalysed by exopolyphosphatase: EX895_000225, EX895_006246.
GTP => 3',5'-Cyclic GMP. GTP <=> 3',5'-Cyclic GMP + Diphosphate (R00434, EC 4.6.1.1). Catalysed by adenylate cyclase: EX895_004629.
ITP => IDP. ITP + H2O <=> IDP + Orthophosphate (R00719, EC 3.6.1.5). Catalysed by Golgi apyrase: EX895_006213.
IDP <=> ITP. ATP + IDP <=> ADP + ITP (R00722, EC 2.7.4.6). Catalysed by nucleoside-diphosphate kinase: EX895_001423, EX895_005431, EX895_005619.
ITP => IMP. ITP + H2O <=> IMP + Diphosphate (R00720, EC 3.6.1.66). Catalysed by XTP/dITP diphosphohydrolase: EX895_004102.
IDP => IMP. IDP + H2O <=> IMP + Orthophosphate (R00961, EC 3.6.1.5). Catalysed by Golgi apyrase: EX895_006213.
ADP-ribose => D-Ribose 5-phosphate. ADP-ribose + H2O <=> AMP + D-Ribose 5-phosphate (R01054, EC 3.6.1.13, 3.6.1.-). Catalysed by ADP-ribose diphosphatase: EX895_003845.
alpha-D-Ribose 1-phosphate <=> D-Ribose 5-phosphate (R01057, EC 5.4.2.2). Catalysed by phosphoglucomutase: EX895_000715, EX895_003799.
XTP => Xanthosine 5'-phosphate. XTP + H2O <=> Xanthosine 5'-phosphate + Diphosphate (R02720, EC 3.6.1.66). Catalysed by XTP/dITP diphosphohydrolase: EX895_004102.
dIDP <=> dITP. ATP + dIDP <=> ADP + dITP (R03530, EC 2.7.4.6). Catalysed by nucleoside-diphosphate kinase: EX895_001423, EX895_005431, EX895_005619.
dITP => 2'-Deoxyinosine 5'-phosphate. dITP + H2O <=> 2'-Deoxyinosine 5'-phosphate + Diphosphate (R03531, EC 3.6.1.66). Catalysed by XTP/dITP diphosphohydrolase: EX895_004102.
3'-AMP => Adenosine. 3'-AMP + H2O <=> Adenosine + Orthophosphate (R01562, EC 3.1.3.6). Catalysed by 5'/3'-nucleotidase: EX895_003479.
Guanosine 3'-phosphate => Guanosine. Guanosine 3'-phosphate + H2O <=> Guanosine + Orthophosphate (R02148, EC 3.1.3.6). Catalysed by 5'/3'-nucleotidase: EX895_003479.
Sulfate => Adenylyl sulfate. ATP + Sulfate <=> Diphosphate + Adenylyl sulfate (R00529, EC 2.7.7.4). Catalysed by sulfate adenylyltransferase: EX895_004500.
Adenylyl sulfate => 3'-Phosphoadenylyl sulfate. ATP + Adenylyl sulfate <=> ADP + 3'-Phosphoadenylyl sulfate (R00509, EC 2.7.1.25). Catalysed by adenylylsulfate kinase: EX895_003805.
Adenylyl sulfate => P1,P4-Bis(5'-adenosyl)tetraphosphate. Adenylyl sulfate + ATP <=> Sulfate + P1,P4-Bis(5'-adenosyl)tetraphosphate (R01618, EC 2.7.7.53). Catalysed by sulfate adenylyltransferase (ADP) / ATP adenylyltransferase: EX895_005569.

[Modules complete in this genome]
Adenine ribonucleotide biosynthesis, IMP => ADP,ATP (M00049)
Guanine ribonucleotide biosynthesis, IMP => GDP,GTP (M00050)
Deoxyribonucleotide biosynthesis, ADP/GDP/CDP/UDP => dATP/dGTP/dCTP/dUTP (M00053)
PRPP biosynthesis, ribose-5P => PRPP (M00005)
Adenine ribonucleotide degradation, AMP => Urate (M00958)
